Alanine biosynthesis III

Organism: Oryza nivara
Source: Plant Reactome R-ONI-1119319; GO: alanine biosynthetic process (GO:0006523)

Inferred computationally, by protein orthology, from the curated rice pathway; names of forms and residue numbers follow that pathway's proteins.

Parent pathway: Amino acid biosynthesis

Steps (the source gives no order):

1. Conversion of L-Cys to L-Ala
a protein L-cysteine + L-Cys => L-Ala + a protein-S-sulfanylcysteine
Location: mitochondrial matrix
Enzyme or catalyst: ONIVA09G05620, cysteine desulfurase activity (EC 2.8.1.7)
Where:
  L-Cys = L-cysteine zwitterion
  L-Ala = L-alanine zwitterion

2. protein L-cysteine+ free L-cysteine->protein-S-sulfanylcysteine+L-alanine plastidic
a protein L-cysteine + L-Cys => a protein-S-sulfanylcysteine + L-Ala
Location: plastid stroma
Enzyme or catalyst: ONIVA12G08730, cysteine desulfurase activity (EC 2.8.1.7)

Members (2): ONIVA09G05620, ONIVA12G08730